Galactose metabolism in Meridianimarinicoccus roseus

Class: Carbohydrate metabolism. Proteins placed by automatic annotation (unreviewed entries).

Member: UDP-glucose 4-epimerase (EC 5.1.3.2). Genes: galE (DKT77_05320, A0A2V2LDQ5)
  UDP-alpha-D-glucose = UDP-alpha-D-galactose [RHEA:22168]
